Organism: Spiribacter salinus M19-40, genome GCF_000319575.2 (Gammaproteobacteria); 1 of 37 orthologous groups of one pathway present.

- MltE, Lytic murein transglycosylase or regulatory protein (may contain LysM/invasin domain), includes type III secretion system proteins IagB/IpgF/YsaH (COG0741): SPISAL_RS06400 (WP_144060448.1, 516 aa)
Not found in this genome: FlgN (COG3418), LcrH (COG6021), LcrQ (COG6030), SctA (COG6009), SctB (COG6010), SctD (COG6011), SctE (COG5613), SctF (COG6012), SctG (COG3126), SctI (COG6013), SctJ (COG4669), SctK (COG6014), SctL (COG1317), SctN (COG1157), SctO (COG6015), SctP (COG6016), SctQ (COG1886), SctR (COG4790), SctS (COG4794), SctT (COG4791), SctU (COG4792), SctV (COG4789), SctW (COG6017), SycN (COG6023), TyeA (COG6024), YlqH (COG2257), YopE (COG6025), YopH (COG5599), YopM (COG4886), YopP (COG6026), YopR (COG6028), YopT (COG6029), YscB (COG6020), YscE (COG6019), YscG (COG6018), YscX (COG6022)

Pathway or system: Type III secretion system.
